One subsystem of EMBL GEMs Hydrogenophaga pseudoflava NBRC 102511, a genome-scale metabolic model of Hydrogenophaga pseudoflava NBRC 102511: 4 reactions and 5 genes.
The model file names no subsystems; reactions are grouped by the subsystem or pathway that their identifiers have in BiGG, VMH, KEGG or MetaCyc, so a group may be only a fragment of its pathway.

- Dihydroxyacetone phosphate -> Methylglyoxal + Phosphate in the cytosol. Methylglyoxal synthase (EC 4.2.3.3), spontaneous (no gene).
- H+ + Methylglyoxal + NADPH -> Acetol + NADP+ in the cytosol. Aldose reductase (methylglyoxal) (EC 1.1.1.-), encoded by WP_066157017.1.
- Reduced glutathione + Methylglyoxal -> (R)-S-Lactoylglutathione in the cytosol. Lactoylglutathione lyase (EC 4.4.1.5), encoded by WP_066149888.1 or WP_066152514.1.
- H2O + (R)-S-Lactoylglutathione -> Reduced glutathione + H+ + D-Lactate in the cytosol. Hydroxyacylglutathione hydrolase (EC 3.1.2.6), encoded by WP_066151271.1 or WP_066153797.1.

Subsystem: Methylglyoxal Metabolism